NAD(+) biosynthesis in Enterococcus faecium DO

Class: Cofactor biosynthesis. Proteins placed by automatic annotation (unreviewed entries).

Sub-pathway: nicotinate D-ribonucleotide from nicotinate
Step 1 of 1: nicotinate phosphoribosyltransferase (EC 6.3.4.21). Genes: pncB (HMPREF0351_12346, Q3Y1D1)
  5-phospho-alpha-D-ribose 1-diphosphate + nicotinate + ATP + H2O = nicotinate beta-D-ribonucleotide + ADP + phosphate + diphosphate [RHEA:36163]

Sub-pathway: deamido-NAD(+) from nicotinate D-ribonucleotide
Step 1 of 1: nicotinate-nucleotide adenylyltransferase (EC 2.7.7.18). Genes: nadD (HMPREF0351_10982, Q3Y0R4)
  nicotinate beta-D-ribonucleotide + ATP + H(+) = deamido-NAD(+) + diphosphate [RHEA:22860]

Sub-pathway: NAD(+) from deamido-NAD(+) (ammonia route)
Step 1 of 1: NAD(+) synthase (EC 6.3.1.5). Genes: nadE (HMPREF0351_12345, Q3Y1D2)
  deamido-NAD(+) + NH4(+) + ATP = AMP + diphosphate + NAD(+) + H(+) [RHEA:21188]
